NAD(+) biosynthesis in Marinobacter fuscus

Class: Cofactor biosynthesis. Proteins placed by automatic annotation (unreviewed entries).

Sub-pathway: iminoaspartate from L-aspartate (oxidase route)
Step 1 of 1: L-aspartate oxidase (EC 1.4.3.16). Genes: C7H09_06865 (A0A2T1KKI4)
  L-aspartate + O2 = iminosuccinate + H2O2 [RHEA:25876]

Sub-pathway: quinolinate from iminoaspartate
Step 1 of 1: quinolinate synthase (EC 2.5.1.72). Genes: nadA (C7H09_17955, A0A2T1K413)
  iminosuccinate + dihydroxyacetone phosphate = quinolinate + phosphate + 2 H2O + H(+) [RHEA:25888]

Sub-pathway: nicotinate D-ribonucleotide from quinolinate
Step 1 of 1: nicotinate-nucleotide diphosphorylase (carboxylating) (EC 2.4.2.19). Genes: C7H09_14970 (A0A2T1K5H2)
  nicotinate beta-D-ribonucleotide + CO2 + diphosphate = quinolinate + 5-phospho-alpha-D-ribose 1-diphosphate + 2 H(+) [RHEA:12733]

Sub-pathway: deamido-NAD(+) from nicotinate D-ribonucleotide
Step 1 of 1: nicotinate-nucleotide adenylyltransferase (EC 2.7.7.18). Genes: nadD (C7H09_06210, A0A2T1KKB8)
  nicotinate beta-D-ribonucleotide + ATP + H(+) = deamido-NAD(+) + diphosphate [RHEA:22860]

Sub-pathway: NAD(+) from deamido-NAD(+) (L-Gln route)
Step 1 of 1: NAD(+) synthase (glutamine-hydrolyzing) (EC 6.3.5.1). Genes: nadE (C7H09_12980, A0A2T1K8M0)
  deamido-NAD(+) + L-glutamine + ATP + H2O = L-glutamate + AMP + diphosphate + NAD(+) + H(+) [RHEA:24384]
